Peptidoglycan biosynthesis - Cryptobacterium curtum
KEGG pathway ccu00550
Organism: Cryptobacterium curtum (Prokaryotes > Bacteria > Actinomycetota > Cryptobacterium)
Derived from the reference map by orthology, which does not show that the pathway is active here.
Class: Metabolism > Glycan biosynthesis and metabolism

Peptidoglycan is a macromolecule made of long aminosugar strands cross-linked by short peptides. It forms the cell wall in bacteria surrounding the cytoplasmic membrane. The glycan strands are typically comprised of repeating N-acetylglucosamine (GlcNAc) and N-acetylmuramic acid (MurNAc) disaccharides. Each MurNAc is linked to a peptide of three to five amino acid residues. Disaccharide subunits are first assembled on the cytoplasmic side of the bacterial membrane on a polyisoprenoid anchor (lipid I and II). Polymerization of disaccharide subunits by transglycosylases and cross-linking of glycan strands by transpeptidases occur on the other side of the membrane. Bacterial cell wall biosynthesis inhibitors form a major class of antibiotics.

Reactions:
  UDP-N-acetyl-alpha-D-glucosamine => UDP-N-acetyl-3-(1-carboxyvinyl)-D-glucosamine. Phosphoenolpyruvate + UDP-N-acetyl-alpha-D-glucosamine <=> UDP-N-acetyl-3-(1-carboxyvinyl)-D-glucosamine + Orthophosphate (R00660, EC 2.5.1.7). Catalysed by UDP-N-acetylglucosamine 1-carboxyvinyltransferase: Ccur_12250.
  UDP-N-acetyl-3-(1-carboxyvinyl)-D-glucosamine => UDP-N-acetylmuramate. UDP-N-acetylmuramate + NAD+ <=> UDP-N-acetyl-3-(1-carboxyvinyl)-D-glucosamine + NADH + H+ (R03191, EC 1.3.1.98). Catalysed by UDP-N-acetylmuramate dehydrogenase: Ccur_06150.
  UDP-N-acetylmuramate => UDP-N-acetylmuramoyl-L-alanine. ATP + UDP-N-acetylmuramate + L-Alanine <=> ADP + Orthophosphate + UDP-N-acetylmuramoyl-L-alanine (R03193, EC 6.3.2.8). Catalysed by UDP-N-acetylmuramate--alanine ligase: Ccur_09480.
  UDP-N-acetylmuramoyl-L-alanine => UDP-N-acetylmuramoyl-L-alanyl-D-glutamate. ATP + UDP-N-acetylmuramoyl-L-alanine + D-Glutamate <=> ADP + Orthophosphate + UDP-N-acetylmuramoyl-L-alanyl-D-glutamate (R02783, EC 6.3.2.9). Catalysed by UDP-N-acetylmuramoylalanine--D-glutamate ligase: Ccur_09510.
  UDP-N-acetylmuramoyl-L-alanyl-gamma-D-glutamyl-L-lysine + D-Alanyl-D-alanine => UDPMurNAc(oyl-L-Ala-D-gamma-Glu-L-Lys-D-Ala-D-Ala). ATP + UDP-N-acetylmuramoyl-L-alanyl-gamma-D-glutamyl-L-lysine + D-Alanyl-D-alanine <=> ADP + Orthophosphate + UDPMurNAc(oyl-L-Ala-D-gamma-Glu-L-Lys-D-Ala-D-Ala) (R04573, EC 6.3.2.10). Catalysed by UDP-N-acetylmuramoyl-tripeptide--D-alanyl-D-alanine ligase: Ccur_09530.
  UDPMurNAc(oyl-L-Ala-D-gamma-Glu-L-Lys-D-Ala-D-Ala) + di-trans,poly-cis-Undecaprenyl phosphate => MurAc(oyl-L-Ala-D-gamma-Glu-L-Lys-D-Ala-D-Ala)-diphospho-undecaprenol. UDPMurNAc(oyl-L-Ala-D-gamma-Glu-L-Lys-D-Ala-D-Ala) + di-trans,poly-cis-Undecaprenyl phosphate <=> UMP + MurAc(oyl-L-Ala-D-gamma-Glu-L-Lys-D-Ala-D-Ala)-diphospho-undecaprenol (R05629, EC 2.7.8.13). Catalysed by phospho-N-acetylmuramoyl-pentapeptide-transferase: Ccur_09520.
  MurAc(oyl-L-Ala-D-gamma-Glu-L-Lys-D-Ala-D-Ala)-diphospho-undecaprenol => Undecaprenyl-diphospho-N-acetylmuramoyl-(N-acetylglucosamine)-L-alanyl-gamma-D-glutamyl-L-lysyl-D-alanyl-D-alanine. MurAc(oyl-L-Ala-D-gamma-Glu-L-Lys-D-Ala-D-Ala)-diphospho-undecaprenol + UDP-N-acetyl-alpha-D-glucosamine <=> Undecaprenyl-diphospho-N-acetylmuramoyl-(N-acetylglucosamine)-L-alanyl-gamma-D-glutamyl-L-lysyl-D-alanyl-D-alanine + UDP (R05662, EC 2.4.1.227). Catalysed by UDP-N-acetylglucosamine--N-acetylmuramyl-(pentapeptide) pyrophosphoryl-undecaprenol N-acetylglucosamine transferase: Ccur_09490.
  UDP-N-acetylmuramoyl-L-alanyl-D-glutamate => UDP-N-acetylmuramoyl-L-alanyl-gamma-D-glutamyl-meso-2,6-diaminopimelate. ATP + UDP-N-acetylmuramoyl-L-alanyl-D-glutamate + meso-2,6-Diaminoheptanedioate <=> ADP + Orthophosphate + UDP-N-acetylmuramoyl-L-alanyl-gamma-D-glutamyl-meso-2,6-diaminopimelate (R02788, EC 6.3.2.13). Catalysed by UDP-N-acetylmuramoyl-L-alanyl-D-glutamate--2,6-diaminopimelate ligase: Ccur_09540.
  UDP-N-acetylmuramoyl-L-alanyl-gamma-D-glutamyl-meso-2,6-diaminopimelate + D-Alanyl-D-alanine => UDP-N-acetylmuramoyl-L-alanyl-D-glutamyl-6-carboxy-L-lysyl-D-alanyl-D-alanine. ATP + UDP-N-acetylmuramoyl-L-alanyl-gamma-D-glutamyl-meso-2,6-diaminopimelate + D-Alanyl-D-alanine <=> ADP + Orthophosphate + UDP-N-acetylmuramoyl-L-alanyl-D-glutamyl-6-carboxy-L-lysyl-D-alanyl-D-alanine (R04617, EC 6.3.2.10). Catalysed by UDP-N-acetylmuramoyl-tripeptide--D-alanyl-D-alanine ligase: Ccur_09530.
  UDP-N-acetylmuramoyl-L-alanyl-D-glutamyl-6-carboxy-L-lysyl-D-alanyl-D-alanine + di-trans,poly-cis-Undecaprenyl phosphate => Undecaprenyl-diphospho-N-acetylmuramoyl-L-alanyl-D-glutamyl-meso-2,6-diaminopimeloyl-D-alanyl-D-alanine. UDP-N-acetylmuramoyl-L-alanyl-D-glutamyl-6-carboxy-L-lysyl-D-alanyl-D-alanine + di-trans,poly-cis-Undecaprenyl phosphate <=> UMP + Undecaprenyl-diphospho-N-acetylmuramoyl-L-alanyl-D-glutamyl-meso-2,6-diaminopimeloyl-D-alanyl-D-alanine (R05630, EC 2.7.8.13). Catalysed by phospho-N-acetylmuramoyl-pentapeptide-transferase: Ccur_09520.
  Undecaprenyl-diphospho-N-acetylmuramoyl-L-alanyl-D-glutamyl-meso-2,6-diaminopimeloyl-D-alanyl-D-alanine => Undecaprenyl-diphospho-N-acetylmuramoyl-(N-acetylglucosamine)-L-alanyl-D-glutamyl-meso-2,6-diaminopimeloyl-D-alanyl-D-alanine. Undecaprenyl-diphospho-N-acetylmuramoyl-L-alanyl-D-glutamyl-meso-2,6-diaminopimeloyl-D-alanyl-D-alanine + UDP-N-acetyl-alpha-D-glucosamine <=> Undecaprenyl-diphospho-N-acetylmuramoyl-(N-acetylglucosamine)-L-alanyl-D-glutamyl-meso-2,6-diaminopimeloyl-D-alanyl-D-alanine + UDP (R05032, EC 2.4.1.227). Catalysed by UDP-N-acetylglucosamine--N-acetylmuramyl-(pentapeptide) pyrophosphoryl-undecaprenol N-acetylglucosamine transferase: Ccur_09490.
  UDP-N-acetyl-3-(1-carboxyvinyl)-D-glucosamine => UDP-N-acetylmuramate. UDP-N-acetylmuramate + NADP+ <=> UDP-N-acetyl-3-(1-carboxyvinyl)-D-glucosamine + NADPH + H+ (R03192, EC 1.3.1.98). Catalysed by UDP-N-acetylmuramate dehydrogenase: Ccur_06150.
  D-Alanine <=> D-Alanyl-D-alanine. ATP + 2 D-Alanine <=> ADP + Orthophosphate + D-Alanyl-D-alanine (R01150, EC 6.3.2.4). Catalysed by D-alanine-D-alanine ligase: Ccur_03490, Ccur_14120.
  di-trans,poly-cis-Undecaprenol => di-trans,poly-cis-Undecaprenyl phosphate. ATP + di-trans,poly-cis-Undecaprenol <=> ADP + di-trans,poly-cis-Undecaprenyl phosphate (R05626, EC 2.7.1.66). Catalysed by undecaprenol kinase: Ccur_07640.
  trans,trans-Farnesyl diphosphate => di-trans,poly-cis-Undecaprenyl diphosphate. trans,trans-Farnesyl diphosphate + 8 Isopentenyl diphosphate <=> di-trans,poly-cis-Undecaprenyl diphosphate + 8 Diphosphate (R06447, EC 2.5.1.31). Catalysed by undecaprenyl diphosphate synthase: Ccur_10910.
  di-trans,poly-cis-Undecaprenyl diphosphate => di-trans,poly-cis-Undecaprenyl phosphate. di-trans,poly-cis-Undecaprenyl diphosphate + H2O <=> di-trans,poly-cis-Undecaprenyl phosphate + Orthophosphate (R05627, EC 3.6.1.27). Catalysed by undecaprenyl-diphosphatase: Ccur_10180.

Other genes on the map:
  Ccur_03310: bacterial cell division membrane protein [K03588; EC 2.4.99.28]
  Ccur_09500: bacterial cell division membrane protein [K03588; EC 2.4.99.28]
  Ccur_06110: rod shape-determining protein RodA [K05837; EC 2.4.99.28]
  Ccur_06100: penicillin-binding protein 2 [K05515; EC 3.4.16.4]
  Ccur_09550: cell division protein FtsI/penicillin-binding protein 2 [K03587; EC 3.4.16.4]
  Ccur_07290: D-alanyl-D-alanine carboxypeptidase [K07258; EC 3.4.16.4]
